Central Metabolism in Tropicimonas sediminicola DSM 29339
Subsystem of EMBL GEMs Tropicimonas sediminicola DSM 29339, a genome-scale metabolic model of Tropicimonas sediminicola DSM 29339. It holds 5 reactions and 9 genes.
The model file names no subsystems; reactions are grouped by the subsystem or pathway that their identifiers have in BiGG, VMH, KEGG or MetaCyc, so a group may be only a fragment of its pathway.

1. Glycerol-3-phosphate dehydrogenase (FAD), EC 1.1.99.5
   FAD + Glycerol 3-phosphate => Dihydroxyacetone phosphate + FADH2  (cytosol)
   Genes: WP_089233837.1

2. Gamma-hydroxybutyrate dehydrogenase (NADPH), EC 1.1.1.-, 1.1.1.
   H+ + NADPH + Succinic semialdehyde <=> Gamma-hydroxybutyrate + NADP+  (cytosol)
   Genes: WP_089233161.1

3. Inositol 2-dehydrogenase, EC 1.1.1.18
   Myo-Inositol + NAD+ => H+ + NADH + 2-Inosose  (cytosol)
   Genes: WP_089233626.1 or WP_089233629.1 or WP_089234984.1

4. 3-oxoacid CoA-transferase (Succinyl-CoA: acetoacetate), EC 2.8.3.5
   Acetoacetate + Succinyl-CoA => Acetoacetyl-CoA + Succinate  (cytosol)
   Genes: WP_089234357.1 or WP_089234358.1 or (WP_089234266.1 and WP_089234357.1) or (WP_089234357.1 and WP_089234358.1)

5. Pyruvate,phosphate dikinase., EC 2.7.9.1
   ATP + Phosphate + Pyruvate => AMP + H+ + Phosphoenolpyruvate + Diphosphate  (cytosol)
   Genes: WP_089232447.1

Genes: WP_089233837.1, WP_089233161.1, WP_089233626.1, WP_089233629.1, WP_089234984.1, WP_089234357.1, WP_089234358.1, WP_089234266.1, WP_089232447.1